L-valine degradation in Astyanax mexicanus

Class: Amino-acid degradation. Proteins placed by automatic annotation (unreviewed entries).

Member: 3-hydroxyisobutyrate dehydrogenase (EC 1.1.1.31). Genes: ENSAMXG00000007828.2 (W5KKD7)
  3-hydroxy-2-methylpropanoate + NAD(+) = 2-methyl-3-oxopropanoate + NADH + H(+) [RHEA:17681]
Member: 3-hydroxyisobutyryl-CoA hydrolase (EC 3.1.2.4). Genes: ENSAMXG00000018759.2 (W5LHM1)
  3-hydroxy-2-methylpropanoyl-CoA + H2O = 3-hydroxy-2-methylpropanoate + CoA + H(+) [RHEA:20888]
Other members. Genes: ENSAMXG00000000622.2 (W5JZ74)
